Flagellar assembly - Cronobacter universalis
KEGG pathway cui02040
Organism: Cronobacter universalis (Prokaryotes > Bacteria > Enterobacteria > Cronobacter)
The steps and any description are KEGG's general ones. This genome's genes are matched to them by orthology.
Class: Cellular Processes > Cell motility

Genes:
- AFK65_02020: RNA polymerase sigma-54 factor [K03092]
- AFK65_06655: flagellin [K02406]
- AFK65_07600: flagellar biosynthesis protein FlgN [K02399]
- AFK65_07605: negative regulator of flagellin synthesis FlgM [K02398]
- AFK65_07610: flagellar basal body P-ring formation protein FlgA [K02386]
- AFK65_07615: flagellar basal-body rod protein FlgB [K02387]
- flgC (AFK65_07620): flagellar biosynthesis protein FlgC [K02388]
- flgD (AFK65_07625): flagellar basal body rod modification protein [K02389]
- flgE (AFK65_07630): flagellar biosynthesis protein FlgE [K02390]
- flgF (AFK65_07635): flagellar biosynthesis protein FlgF [K02391]
- flgG (AFK65_07640): flagellar biosynthesis protein FlgG [K02392]
- flgH (AFK65_07645): flagellar basal body L-ring protein [K02393]
- flgI (AFK65_07650): flagellar biosynthesis protein FlgA [K02394]
- flgJ (AFK65_07655): flagellar biosynthesis protein FlgJ [K02395]
- flgK (AFK65_07660): flagellar biosynthesis protein FlgK [K02396]
- flgL (AFK65_07665): flagellar biosynthesis protein FlgL [K02397]
- AFK65_12095: flagellar protein FlhE [K03516]
- AFK65_12100: flagellar biosynthesis protein FlhA [K02400]
- flhB (AFK65_12105): flagellar biosynthesis protein FlhB [K02401]
- motB (AFK65_12170): flagellar motor protein MotB [K02557]
- AFK65_12175: chemotaxis protein MotA [K02556]
- AFK65_12180: flagellar transcriptional activator FlhC [K02402]
- AFK65_12185: flagellar transcriptional activator FlhD [K02403]
- AFK65_12345: L-cystine transport system substrate-binding protein [K02424]
- AFK65_12350: regulator of sigma S factor FliZ [K02425]
- fliA (AFK65_12355): flagellar biosynthesis sigma factor [K02405]
- AFK65_12415: flagellin [K02406]
- AFK65_12420: flagellar hook-associated protein 2 [K02407]
- fliS (AFK65_12425): flagellar protein FliS [K02422]
- AFK65_12430: flagellar protein FliT [K02423]
- AFK65_12470: flagellar hook-basal body complex protein FliE [K02408]
- AFK65_12475: flagellar M-ring protein FliF [K02409]
- fliG (AFK65_12480): flagellar motor switch protein G [K02410]
- fliH (AFK65_12485): flagellar assembly protein H [K02411]
- fliI (AFK65_12490): ATP synthase [K02412; EC 7.4.2.8]
- fliJ (AFK65_12495): flagellar biosynthesis chaperone [K02413]
- AFK65_12500: flagellar hook-length control protein FliK [K02414]
- fliL (AFK65_12505): flagellar basal body-associated protein FliL [K02415]
- fliM (AFK65_12510): flagellar motor switch protein FliM [K02416]
- fliN (AFK65_12515): flagellar motor switch protein FliN [K02417]
- AFK65_12520: flagellar protein FliO/FliZ [K02418]
- fliP (AFK65_12525): flagellar biosynthesis protein flip [K02419]
- fliQ (AFK65_12530): flagellar biosynthesis protein FliQ [K02420]
- fliR (AFK65_12535): flagellar biosynthesis protein FliR [K02421]
- AFK65_16355: RNA polymerase primary sigma factor [K03086]

Related pathways:
- Bacterial chemotaxis; Bacterial secretion system
